Organism: Nonomuraea soli. Proteins placed by automatic annotation (unreviewed entries).

Sub-pathway: sirohydrochlorin from precorrin-2
Step 1 of 1: precorrin-2 dehydrogenase (EC 1.3.1.76). Genes: HNR30_004851 (A0A7W0CLT3)
  precorrin-2 + NAD(+) = sirohydrochlorin + NADH + 2 H(+) [RHEA:15613]

Pathway: siroheme biosynthesis (porphyrin-containing compound metabolism) in Nonomuraea soli.
